Alanine, aspartate and glutamate metabolism in Methanocaldococcus bathoardescens
Subsystem of KBase model GCF_000739065.1, a genome-scale metabolic model of Methanocaldococcus bathoardescens. It holds 7 reactions and 8 genes.
The model file names no subsystems; reactions are grouped by the subsystem or pathway that their identifiers have in BiGG, VMH, KEGG or MetaCyc, so a group may be only a fragment of its pathway.

reaction | equation | compartment | EC | gene rule | PMID
rxn01434_c0: L-Citrulline:L-aspartate ligase (AMP-forming) | ATP + L-Aspartate + Citrulline ⇌ PPi + AMP + 2 H+ + L-Argininosuccinate | cytosol | 6.3.4.5 | JH146_RS06890 | -
rxn00802_c0: 2-(Nomega-L-arginino)succinate arginine-lyase (fumarate-forming) | L-Argininosuccinate ⇌ L-Arginine + Fumarate | cytosol | 4.3.2.1 | argH | -
rxn00416_c0: L-aspartate:L-glutamine amido-ligase (AMP-forming) | H2O + ATP + L-Aspartate + L-Glutamine → PPi + AMP + L-Glutamate + 2 H+ + L-Asparagine | cytosol | 6.3.5.4 | asnB | -
rxn00555_c0: L-glutamine:D-fructose-6-phosphate isomerase (deaminating) | L-Glutamine + D-fructose-6-phosphate ⇌ L-Glutamate + D-Glucosamine phosphate | cytosol | 2.6.1.16 | JH146_RS03050 | -
rxn00187_c0: L-Glutamate:ammonia ligase (ADP-forming) | ATP + NH3 + L-Glutamate → ADP + Phosphate + L-Glutamine + H+ | cytosol | 6.3.1.2 | glnA | -
rxn00085_c0: L-Glutamate:NADP+ oxidoreductase (transaminating) | NADP + 2 L-Glutamate ⇌ NADPH + 2-Oxoglutarate + L-Glutamine + H+ | cytosol | 1.4.1.13 | JH146_RS01260 | -
rxn00260_c0: L-Aspartate:2-oxoglutarate aminotransferase | 2-Oxoglutarate + L-Aspartate ⇌ L-Glutamate + Oxaloacetate | cytosol | 2.6.1.1 | JH146_RS07725 and hisC | -